Ubiquinone biosynthesis in Gemmatimonadaceae bacterium strain 138

Genome GCA_030623315.1 (Other_Bacteria); 6 of 9 orthologous groups present.

- UbiA, 4-hydroxybenzoate polyprenyltransferase (COG0382; EC 2.5.1.39): Strain138_000120 (WKW10887.1, 303 aa), Strain138_002255 (WKW12944.1, 307 aa)
  an all-trans-polyprenyl diphosphate + 4-hydroxybenzoate = a 4-hydroxy-3-(all-trans-polyprenyl)benzoate + diphosphate
- UbiD, 3-polyprenyl-4-hydroxybenzoate decarboxylase catalytic subunit (COG0043; EC 4.1.1.98): Strain138_002256 (WKW12945.1, 495 aa)
  a 4-hydroxy-3-(all-trans-polyprenyl)benzoate + H(+) = a 2-(all-trans-polyprenyl)phenol + CO2
- UbiX, 3-polyprenyl-4-hydroxybenzoate decarboxylase partner subunit (COG0163; EC 2.5.1.129): Strain138_002254 (WKW12943.1, 205 aa)
  dimethylallyl phosphate + FMNH2 = prenylated FMNH2 + phosphate
- UbiH, 2-polyprenyl-6-methoxyphenol hydroxylase (COG0654; EC 1.14.13.240): Strain138_000614 (WKW11370.1, 386 aa), Strain138_002585 (WKW13268.1, 790 aa)
  a 2-(all-trans-polyprenyl)phenol + NADPH + O2 + H(+) = a 3-(all-trans-polyprenyl)benzene-1,2-diol + NADP(+) + H2O
- AarF, Probable protein kinase of UbiI (COG0661): Strain138_002236 (WKW12925.1, 1055 aa)
- UbiG, 2-polyprenyl-6-hydroxyphenol methylase (COG2227; EC 2.1.1.222): Strain138_000128 (WKW10895.1, 248 aa), Strain138_000858 (WKW11603.1, 199 aa), Strain138_001726 (WKW12435.1, 241 aa), Strain138_002779 (WKW13678.1, 334 aa)
  a 3-(all-trans-polyprenyl)benzene-1,2-diol + S-adenosyl-L-methionine = a 2-methoxy-6-(all-trans-polyprenyl)phenol + S-adenosyl-L-homocysteine + H(+)
Not found in this genome: UbiC (COG3161), COQ7 (COG2941), COQ4 (COG5031)
